A KEGG organism pathway
Organism: Providencia sp. TYF-12 (Prokaryotes > Bacteria > Enterobacteria > Providencia)
The steps and any description are KEGG's general ones. This genome's genes are matched to them by orthology.
Only part of this genome's gene assignments is listed here.

[Genes]
- pfkA (ABE954_21335): 6-phosphofructokinase 1 [K00850; EC 2.7.1.11]
- ppk1 (ABE954_10085): polyphosphate kinase [K00937; EC 2.7.4.1]
- pnp (ABE954_20105): polyribonucleotide nucleotidyltransferase [K00962; EC 2.7.7.8]
- rho (ABE954_20705): transcription termination factor Rho [K03628]
- recQ (ABE954_20495): ATP-dependent DNA helicase RecQ [K03654; EC 5.6.2.4]
- rhlB (ABE954_20715): ATP-dependent RNA helicase RhlB [K03732; EC 5.6.2.7]
- dnaK (ABE954_03580): molecular chaperone DnaK [K04043]
- groL (ABE954_18985): chaperonin GroEL [K04077; EC 5.6.1.7]
- ABE954_20095: DEAD/DEAH family ATP-dependent RNA helicase [K05592; EC 5.6.2.7]
- rhlE (ABE954_15890): ATP-dependent RNA helicase RhlE [K11927; EC 5.6.2.7]

This pathway is RNA degradation - Providencia sp. TYF-12.
KEGG pathway prov03018
Class: Genetic Information Processing > Folding, sorting and degradation
